A KEGG organism pathway
Organism: Prodigiosinella confusarubida ATCC 39006 (Prokaryotes > Bacteria > Enterobacteria > Prodigiosinella)
Genes are placed on KEGG's reference pathway by orthology. The organism may not use every step.

Reactions:
L-Leucine <=> 4-Methyl-2-oxopentanoate. L-Leucine + 2-Oxoglutarate <=> 4-Methyl-2-oxopentanoate + L-Glutamate (R01090, EC 2.6.1.42). Catalysed by branched-chain amino acid aminotransferase: CWC46_06465, CWC46_03735.
Enzyme N6-(dihydrolipoyl)lysine => Enzyme N6-(lipoyl)lysine. Enzyme N6-(dihydrolipoyl)lysine + NAD+ <=> Enzyme N6-(lipoyl)lysine + NADH + H+ (R07618, EC 1.8.1.4). Catalysed by dihydrolipoyl dehydrogenase: lpdA (CWC46_06295).
3-Methylbutanoyl-CoA => 3-Methylcrotonyl-CoA. 3-Methylbutanoyl-CoA + FAD <=> 3-Methylcrotonyl-CoA + FADH2 (R04095, EC 1.3.8.7). Catalysed by acyl-CoA dehydrogenase: CWC46_16195.
(S)-2-Methylbutanoyl-CoA => 2-Methylbut-2-enoyl-CoA. (S)-2-Methylbutanoyl-CoA + Acceptor <=> 2-Methylbut-2-enoyl-CoA + Reduced acceptor (R03172, EC 1.3.8.7). Catalysed by acyl-CoA dehydrogenase: CWC46_16195.
2-Methylbut-2-enoyl-CoA => (2S,3S)-3-Hydroxy-2-methylbutanoyl-CoA. (2S,3S)-3-Hydroxy-2-methylbutanoyl-CoA <=> 2-Methylbut-2-enoyl-CoA + H2O (R04204, EC 4.2.1.17). Catalysed by 3-hydroxyacyl-CoA dehydrogenase / enoyl-CoA hydratase / 3-hydroxybutyryl-CoA epimerase: CWC46_10205; 3-hydroxyacyl-CoA dehydrogenase / enoyl-CoA hydratase / 3-hydroxybutyryl-CoA epimerase / enoyl-CoA isomerase: CWC46_00965.
(2S,3S)-3-Hydroxy-2-methylbutanoyl-CoA <=> 2-Methylacetoacetyl-CoA. (2S,3S)-3-Hydroxy-2-methylbutanoyl-CoA + NAD+ <=> 2-Methylacetoacetyl-CoA + NADH + H+ (R04203, EC 1.1.1.35). Catalysed by 3-hydroxyacyl-CoA dehydrogenase / enoyl-CoA hydratase / 3-hydroxybutyryl-CoA epimerase: CWC46_10205; 3-hydroxyacyl-CoA dehydrogenase / enoyl-CoA hydratase / 3-hydroxybutyryl-CoA epimerase / enoyl-CoA isomerase: CWC46_00965.
2-Methylacetoacetyl-CoA => Propanoyl-CoA + Acetyl-CoA. Propanoyl-CoA + Acetyl-CoA <=> CoA + 2-Methylacetoacetyl-CoA (R00927, EC 2.3.1.16). Catalysed by acetyl-CoA acyltransferase: CWC46_00970, CWC46_10200.
Acetyl-CoA <=> Acetoacetyl-CoA. 2 Acetyl-CoA <=> CoA + Acetoacetyl-CoA (R00238, EC 2.3.1.16, 2.3.1.9). Catalysed by acetyl-CoA C-acetyltransferase: CWC46_18505; acetyl-CoA acyltransferase: CWC46_00970, CWC46_10200.
2-Methylpropanoyl-CoA => 2-Methylprop-2-enoyl-CoA. 2-Methylpropanoyl-CoA + Acceptor <=> 2-Methylprop-2-enoyl-CoA + Reduced acceptor (R02661, EC 1.3.8.7). Catalysed by acyl-CoA dehydrogenase: CWC46_16195.
2-Methylprop-2-enoyl-CoA => (S)-3-Hydroxyisobutyryl-CoA. 2-Methylprop-2-enoyl-CoA + H2O <=> (S)-3-Hydroxyisobutyryl-CoA (R04224, EC 4.2.1.17). Catalysed by 3-hydroxyacyl-CoA dehydrogenase / enoyl-CoA hydratase / 3-hydroxybutyryl-CoA epimerase: CWC46_10205; 3-hydroxyacyl-CoA dehydrogenase / enoyl-CoA hydratase / 3-hydroxybutyryl-CoA epimerase / enoyl-CoA isomerase: CWC46_00965.
(S)-Methylmalonate semialdehyde => Methylmalonate. (S)-Methylmalonate semialdehyde + NAD+ + H2O <=> Methylmalonate + NADH + H+ (R03869, EC 1.2.1.3). Catalysed by aldehyde dehydrogenase (NAD+): CWC46_09200, CWC46_17115, CWC46_22080.
3-Methylcrotonyl-CoA <=> 3-Hydroxyisovaleryl-CoA. 3-Hydroxyisovaleryl-CoA <=> 3-Methylcrotonyl-CoA + H2O (R04137, EC 4.2.1.17). Catalysed by 3-hydroxyacyl-CoA dehydrogenase / enoyl-CoA hydratase / 3-hydroxybutyryl-CoA epimerase: CWC46_10205; 3-hydroxyacyl-CoA dehydrogenase / enoyl-CoA hydratase / 3-hydroxybutyryl-CoA epimerase / enoyl-CoA isomerase: CWC46_00965.
L-Valine <=> 3-Methyl-2-oxobutanoic acid. L-Valine + 2-Oxoglutarate <=> 3-Methyl-2-oxobutanoic acid + L-Glutamate (R01214, EC 2.6.1.42). Catalysed by branched-chain amino acid aminotransferase: CWC46_06465, CWC46_03735.
2-Methyl-3-oxopropanoate => Propanoyl-CoA. 2-Methyl-3-oxopropanoate + CoA + NAD+ <=> Propanoyl-CoA + CO2 + NADH + H+ (R00922, EC 1.2.1.27). Catalysed by malonate-semialdehyde dehydrogenase (acetylating) / methylmalonate-semialdehyde dehydrogenase: mmsA (CWC46_21310).
L-Isoleucine <=> (S)-3-Methyl-2-oxopentanoic acid. L-Isoleucine + 2-Oxoglutarate <=> (S)-3-Methyl-2-oxopentanoic acid + L-Glutamate (R02199, EC 2.6.1.42). Catalysed by branched-chain amino acid aminotransferase: CWC46_06465, CWC46_03735.
L-3-Aminoisobutanoate <=> (S)-Methylmalonate semialdehyde. L-3-Aminoisobutanoate + 2-Oxoglutarate <=> (S)-Methylmalonate semialdehyde + L-Glutamate (R04188, EC 2.6.1.22). Catalysed by 4-aminobutyrate aminotransferase / (S)-3-amino-2-methylpropionate transaminase / 5-aminovalerate transaminase: gabT (CWC46_17065).

The pathway described above: Valine, leucine and isoleucine degradation - Prodigiosinella confusarubida ATCC 39006
KEGG pathway serq00280
Class: Metabolism > Amino acid metabolism
